# Bacterial secretion system - Apilactobacillus kunkeei
KEGG pathway lku03070
Organism: Apilactobacillus kunkeei (Prokaryotes > Bacteria > Bacilli > Apilactobacillus)
Derived from the reference map by orthology, which does not show that the pathway is active here.
Class: Environmental Information Processing > Membrane transport

Gram-negative bacteria secrete a wide range of proteins whose functions include biogenesis of organelles, such as pilli and flagella, nutrient acquisition, virulence, and efflux of drugs and other toxins. Six distinct secretion systems have been shown to mediate protein export through the inner and outer membranes of Gram-negative bacteria. These pathways are highly conserved throughout the Gram-negative bacterial species. In Gram-positive bacteria, secreted proteins are commonly translocated across the single membrane by the Sec pathway or the two-arginine (Tat) pathway.

## Genes
- APS55_00995: preprotein translocase subunit SecE [K03073]
- APS55_00725: preprotein translocase subunit SecG [K03075]
- APS55_04965: preprotein translocase subunit SecY [K03076]
- APS55_07400: preprotein translocase subunit YajC [K03210]
- APS55_02770: hypothetical protein [K03217]
- APS55_06285: OxaA precursor [K03217]
- APS55_00830: preprotein translocase subunit SecA [K03070; EC 7.4.2.8]
- APS55_06575: signal recognition particle-docking protein FtsY [K03110]
- APS55_06585: signal recognition particle [K03106; EC 3.6.5.4]
